One subsystem of AGORA2 Corynebacteriumruchotii ATCC 14266, a genome-scale metabolic model of Corynebacteriumruchotii ATCC 14266, version 2.01: 7 reactions and 6 genes.
Reactions are grouped by the subsystem they have in other AGORA2 strains.

reaction | equation | compartment | EC | gene rule | PMID
hydroxyethylthiazole kinase | 4-Methyl-5-(2-hydroxyethyl)-thiazole + ATP => 4-Methyl-5-(2-phosphoethyl)-thiazole + ADP + H+ | cytoplasm | 2.7.1.50 | HMPREF0299_RS01690 | -
thiamine-phosphate diphosphorylase | 2-Methyl-4-amino-5-hydroxymethylpyrimidine diphosphate + 4-Methyl-5-(2-phosphoethyl)-thiazole + H+ => Diphosphate + Thiamin monophosphate | cytoplasm | 2.5.1.3 | HMPREF0299_RS06050 | -
thiamine-phosphate kinase | ATP + Thiamin monophosphate => ADP + Thiamine diphosphate | cytoplasm | 2.7.4.16 | HMPREF0299_RS10530 | -
hydroxymethylpyrimidine kinase (ATP) | 4-Amino-5-hydroxymethyl-2-methylpyrimidine + ATP => 4-Amino-2-methyl-5-phosphomethylpyrimidine + ADP + H+ | cytoplasm | 2.7.1.49 | HMPREF0299_RS01695 | -
phosphomethylpyrimidine kinase | 4-Amino-2-methyl-5-phosphomethylpyrimidine + ATP => 2-Methyl-4-amino-5-hydroxymethylpyrimidine diphosphate + ADP | cytoplasm | 2.7.4.7 | HMPREF0299_RS01695 | -
thiazole phosphate synthesis | ATP + L-cysteine + 1-deoxy-D-xylulose 5-phosphate + L-tyrosine => 4-Hydroxy-benzyl alcohol + 4-Methyl-5-(2-phosphoethyl)-thiazole + L-alanine + AMP + CO2 + H2O + H+ + Diphosphate | cytoplasm | - | (HMPREF0299_RS00355 or HMPREF0299_RS11015) and unknown genes | -
Thiamin Pyrophosphokinase (Ec 2.7.6.2) | ATP + Thiamin => AMP + H+ + Thiamine diphosphate | cytoplasm | 2.7.6.2 | - | -

Genes: HMPREF0299_RS01690, HMPREF0299_RS01695, HMPREF0299_RS00355, HMPREF0299_RS11015, HMPREF0299_RS10530, HMPREF0299_RS06050

Subsystem: Thiamine metabolism